Organism: Candidatus Koribacter versatilis Ellin345. Proteins placed by automatic annotation (unreviewed entries).

Member: 8-amino-7-oxononanoate synthase (EC 2.3.1.47). Genes: Acid345_3919 (Q1IJN1)
  6-carboxyhexanoyl-[ACP] + L-alanine + H(+) = (8S)-8-amino-7-oxononanoate + holo-[ACP] + CO2 [RHEA:42288]

Pathway: biotin biosynthesis (cofactor biosynthesis) in Candidatus Koribacter versatilis Ellin345.
